FAD biosynthesis in Thermomonospora echinospora

Class: Cofactor biosynthesis. Proteins placed by automatic annotation (unreviewed entries).

Sub-pathway: FAD from FMN
Step 1 of 1: FAD synthase (EC 2.7.7.2); riboflavin kinase (EC 2.7.1.26). Genes: SAMN04489712_107238 (A0A1H6BNC5)
  FMN + ATP + H(+) = FAD + diphosphate [RHEA:17237]
  riboflavin + ATP = FMN + ADP + H(+) [RHEA:14357]
